Disease: non-functioning pancreatic endocrine tumor
Species: Mus musculus
Database: Rat Genome Database disease ontology annotations
Identifier: DOID:7698
Synonyms: Non-functioning endocrine pancreatic tumors
Parent terms: is a pancreatic cancer; is a islet cell tumor
Evidence codes: ISO sequence orthology

Genes annotated directly (3):
- Arid1a (AT-rich interaction domain 1A): exacerbates, ISO PMID:32282764
- Cdk4 (cyclin dependent kinase 4): ISO PMID:29149451
- Cdk6 (cyclin dependent kinase 6): ISO PMID:29149451
